Organism: Spizella passerina. Proteins placed by automatic annotation (unreviewed entries).

Sub-pathway: pyruvate from L-alanine
Step 1 of 1: alanine transaminase (EC 2.6.1.2). Genes: Gpt2 (SPIPAS_R05591, A0A852JQF0)
  L-alanine + 2-oxoglutarate = pyruvate + L-glutamate [RHEA:19453]

Pathway: L-alanine degradation via transaminase pathway (amino-acid degradation) in Spizella passerina.
